UMP biosynthesis via salvage pathway in Bacillus salacetis

Class: Pyrimidine metabolism. Proteins placed by automatic annotation (unreviewed entries).

Sub-pathway: UMP from uracil
Step 1 of 1: uracil phosphoribosyltransferase (EC 2.4.2.9). Genes: upp (D3H55_06655, A0A3A1R5W7)
  UMP + diphosphate = 5-phospho-alpha-D-ribose 1-diphosphate + uracil [RHEA:13017]

Sub-pathway: UMP from uridine
Step 1 of 1: uridine/cytidine kinase (EC 2.7.1.48). Genes: udk (D3H55_03395, A0A3A1R9H3)
  cytidine + ATP = CMP + ADP + H(+) [RHEA:24674]
  uridine + ATP = UMP + ADP + H(+) [RHEA:16825]
